# Vesicle trafficking > post-Golgi trafficking > clathrin coated vesicle (CCV) machinery > AP-1 trans-Golgi network cargo adaptor complex > medium subunit mu (AP1M)

Organism: Avicennia marina
Source: MapMan bin assignment (PLAZA 5.0)

Genes assigned to this bin (2):
- MSTRG.574
- MSTRG.7918

Identifier: 22.3.1.2.3
Parent bin: Vesicle trafficking > post-Golgi trafficking > clathrin coated vesicle (CCV) machinery > AP-1 trans-Golgi network cargo adaptor complex
